# Glycerolipid metabolism - Candidatus Sulfuricurvum sp. RIFRC-1
KEGG pathway sulr00561
Organism: Candidatus Sulfuricurvum sp. RIFRC-1 (Prokaryotes > Bacteria > Campylobacterota > Sulfuricurvum)
Derived from the reference map by orthology, which does not show that the pathway is active here.
Class: Metabolism > Lipid metabolism

Reactions:
* 1-Acyl-sn-glycerol 3-phosphate => Phosphatidate. Phosphatidate + CoA <=> 1-Acyl-sn-glycerol 3-phosphate + Acyl-CoA (R02241, EC 2.3.1.51). Catalysed by 1-acyl-sn-glycerol-3-phosphate acyltransferase: B649_01780.
* Acyl phosphate + sn-Glycerol 3-phosphate => 1-Acyl-sn-glycerol 3-phosphate. Acyl phosphate + sn-Glycerol 3-phosphate <=> 1-Acyl-sn-glycerol 3-phosphate + Orthophosphate (R12241, EC 2.3.1.275). Catalysed by acyl phosphate:glycerol-3-phosphate acyltransferase: B649_02155.
* 1,2-Diacyl-sn-glycerol => Phosphatidate. ATP + 1,2-Diacyl-sn-glycerol <=> ADP + Phosphatidate (R02240, EC 2.7.1.107). Catalysed by diacylglycerol kinase (ATP): B649_05740.
* Acyl-[acyl-carrier protein] => Acyl phosphate. Acyl-[acyl-carrier protein] + Orthophosphate <=> Acyl phosphate + Acyl-carrier protein (R12240, EC 2.3.1.274). Catalysed by phosphate acyltransferase: B649_10205.
